EMBL GEMs Olivibacter sitiensis DSM 17696: Methionine Metabolism
Organism: Olivibacter sitiensis DSM 17696
20 reactions and 16 genes.
The model file names no subsystems; reactions are grouped by the subsystem or pathway that their identifiers have in BiGG, VMH, KEGG or MetaCyc, so a group may be only a fragment of its pathway.

reaction | equation | compartment | EC | gene rule | PMID
Homoserine O trans acetylase | Acetyl-CoA + L-Homoserine <-> CoA + O Acetyl L homoserine | cytosol | 2.3.1.31 | WP_028297812.1 | -
O acetylhomoserine  thiol  lyase | Hydrogen sulfide + O Acetyl L homoserine -> Acetate + H+ + L-Homocysteine | cytosol | 2.5.1.49 | WP_028296591.1 | -
Adenosylhomocysteinase | S-Adenosyl-L-homocysteine + H2O <-> Adenosine + L-Homocysteine | cytosol | 3.3.1.1 | WP_028296325.1 | -
Cystathionine beta synthase | L-Homocysteine + L-Serine -> L-Cystathionine + H2O | cytosol | 4.2.1.22 | WP_028295520.1 or WP_028297565.1 | -
Cystathionine g lyase | L-Cystathionine + H2O -> 2-Oxobutanoate + L-Cysteine + Ammonium | cytosol | 4.4.1.1 | WP_028296364.1 or WP_028296591.1 | -
Metb1 | L-Cysteine + O Acetyl L homoserine -> Acetate + L-Cystathionine + H+ | cytosol | 2.5.1.48 | WP_028296591.1 | -
O-succinylhomoserine lyase (L-cysteine) | L-Cysteine + O-Succinyl-L-homoserine -> L-Cystathionine + H+ + Succinate | cytosol | 2.5.1.48 | WP_028296364.1 or WP_028296591.1 or (WP_028296591.1 and WP_028297259.1) | -
Homocysteine S-methyltransferase | S-Adenosyl-L-methionine + L-Homocysteine -> S-Adenosyl-L-homocysteine + H+ + L-Methionine | cytosol | 2.1.1.10 | WP_028296621.1 | -
Cytosine 5 methyltransferase | S-Adenosyl-L-methionine + Cytosine <-> S-Adenosyl-L-homocysteine + H+ + 5-Methylcytosine | cytosol | 2.1.1.37 | - | -
Methionine adenosyltransferase | ATP + H2O + L-Methionine -> S-Adenosyl-L-methionine + Phosphate + Diphosphate | cytosol | 2.5.1.6 | WP_028297511.1 | -
Methionine g lyase | H2O + L-Methionine -> 2-Oxobutanoate + Ammonium + Methanethiol | cytosol | 4.4.1.11 | WP_028297259.1 | -
Methionine oxidation (spontaneous) | Hydrogen peroxide + L-Methionine -> H2O + L-Methionine Sulfoxide | cytosol | - | none (spontaneous) | -
L-methionine-S-oxide reductase | L-Methionine Sulfoxide + Reduced thioredoxin -> H2O + L-Methionine + Oxidized thioredoxin | cytosol | 1.8.4.14 | WP_028298308.1 or WP_051292611.1 or (WP_028296641.1 and WP_051292611.1) or (WP_028296947.1 and WP_051292611.1) | -
Methionine oxidation 2 (spontaneous) | Hydrogen peroxide + L-Methionine -> H2O + L-methionine-R-sulfoxide | cytosol | - | none (spontaneous) | -
L-methionine-R-sulfoxide reductase | L-methionine-R-sulfoxide + Reduced thioredoxin -> H2O + L-Methionine + Oxidized thioredoxin | cytosol | 1.8.4.14 | WP_028295817.1 or WP_051292611.1 | -
Methionine synthase | 5-Methyltetrahydrofolate + L-Homocysteine -> H+ + L-Methionine + 5,6,7,8-Tetrahydrofolate | cytosol | 2.1.1.13 | WP_028298318.1 or WP_036602653.1 | -
METS | 5-Methyltetrahydrofolate + L-Homocysteine -> L-Methionine + 5,6,7,8-Tetrahydrofolate | cytosol | 2.1.1.13 | WP_028298318.1 or WP_036602653.1 | -
Homoserine O-succinyltransferase | L-Homoserine + Succinyl-CoA -> CoA + O-Succinyl-L-homoserine | cytosol | 2.3.1.46 | - | -
O-succinylhomoserine lyase (H2S) | Hydrogen sulfide + O-Succinyl-L-homoserine -> H+ + L-Homocysteine + Succinate | cytosol | 2.5.1.48 | WP_028296364.1 or WP_028296591.1 | -
O succinylhomoserine lyase  elimination   reversible | H2O + O-Succinyl-L-homoserine -> 2-Oxobutanoate + H+ + Ammonium + Succinate | cytosol | 4.2.99.9 | WP_028296364.1 or WP_028296591.1 or (WP_028296591.1 and WP_028297259.1) | -

Genes: WP_028296325.1, WP_028296591.1, WP_028296364.1, WP_028295520.1, WP_028297565.1, WP_028296621.1, WP_028297812.1, WP_028297511.1, WP_028297259.1, WP_028298318.1, WP_036602653.1, WP_028298308.1, WP_051292611.1, WP_028296641.1, WP_028296947.1, WP_028295817.1